# Protein translocation > endoplasmic reticulum > co-translational insertion system > SRP (signal recognition particle) complex > component SRP68

Organism: Davidia involucrata
Source: MapMan bin assignment (PLAZA 5.0)

Genes assigned to this bin (2):
- Dinv13728
- Dinv23217

Identifier: 23.3.1.1.6
Parent bin: Protein translocation > endoplasmic reticulum > co-translational insertion system > SRP (signal recognition particle) complex
